# Pyruvate metabolism - Serratia rubidaea
KEGG pathway srz00620
Organism: Serratia rubidaea (Prokaryotes > Bacteria > Enterobacteria > Serratia)
Projected from a reference pathway through KEGG orthologs, so not all of it need apply to this organism.
Class: Metabolism > Carbohydrate metabolism

Pyruvate oxidation, pyruvate => acetyl-CoA (module M00307, complete in this genome):
1) Pyruvate + Thiamin diphosphate => 2-(alpha-Hydroxyethyl)thiamine diphosphate. Pyruvate + Thiamin diphosphate <=> 2-(alpha-Hydroxyethyl)thiamine diphosphate + CO2 (R00014, EC 1.2.4.1). Catalysed by pyruvate dehydrogenase E1 component: AXX16_1338.
2) 2-(alpha-Hydroxyethyl)thiamine diphosphate + Enzyme N6-(lipoyl)lysine <=> [Dihydrolipoyllysine-residue acetyltransferase] S-acetyldihydrolipoyllysine + Thiamin diphosphate (R03270, EC 1.2.4.1). Catalysed by pyruvate dehydrogenase E1 component: AXX16_1338.
3) [Dihydrolipoyllysine-residue acetyltransferase] S-acetyldihydrolipoyllysine <=> Acetyl-CoA + Enzyme N6-(dihydrolipoyl)lysine. Acetyl-CoA + Enzyme N6-(dihydrolipoyl)lysine <=> CoA + [Dihydrolipoyllysine-residue acetyltransferase] S-acetyldihydrolipoyllysine (R02569, EC 2.3.1.12). Catalysed by pyruvate dehydrogenase E2 component (dihydrolipoyllysine-residue acetyltransferase): AXX16_1339.
* Alternative to steps 1-3: Pyruvate => Acetyl-CoA. Pyruvate + CoA + NAD+ <=> Acetyl-CoA + CO2 + NADH + H+ (R00209, EC 1.2.1.104). Catalysed by pyruvate dehydrogenase E1 component: AXX16_1338; dihydrolipoyl dehydrogenase: AXX16_1340; pyruvate dehydrogenase E2 component (dihydrolipoyllysine-residue acetyltransferase): AXX16_1339. Alternatively: 2 Reduced ferredoxin + Acetyl-CoA + CO2 + 2 H+ <=> 2 Oxidized ferredoxin + Pyruvate + CoA (R01196, EC 1.2.7.1). Catalysed by pyruvate-ferredoxin/flavodoxin oxidoreductase: AXX16_2995. Alternatively: Pyruvate + CoA + Oxidized flavodoxin <=> Acetyl-CoA + CO2 + Reduced flavodoxin (R10866, EC 1.2.8.1). Catalysed by pyruvate-ferredoxin/flavodoxin oxidoreductase: AXX16_2995.
4) Enzyme N6-(dihydrolipoyl)lysine <=> Enzyme N6-(lipoyl)lysine. Enzyme N6-(dihydrolipoyl)lysine + NAD+ <=> Enzyme N6-(lipoyl)lysine + NADH + H+ (R07618, EC 1.8.1.4). Catalysed by dihydrolipoyl dehydrogenase: AXX16_1340.

Phosphate acetyltransferase-acetate kinase pathway, acetyl-CoA => acetate (module M00579, complete in this genome):
1) Acetyl-CoA <=> Acetyl phosphate. Acetyl-CoA + Orthophosphate <=> CoA + Acetyl phosphate (R00230, EC 2.3.1.8). Catalysed by phosphate acetyltransferase: AXX16_1967; putative phosphotransacetylase: AXX16_0072.
2) Acetyl phosphate <=> Acetate. ATP + Acetate <=> ADP + Acetyl phosphate (R00315, EC 2.7.2.1). Catalysed by acetate kinase: AXX16_1968.

Further reactions:
* (S)-Malate <=> Pyruvate + CO2. (S)-Malate + NADP+ <=> Pyruvate + CO2 + NADPH + H+ (R00216, EC 1.1.1.40). Catalysed by malate dehydrogenase (oxaloacetate-decarboxylating)(NADP+): AXX16_1819.
* Oxaloacetate <=> (S)-Malate. (S)-Malate + NAD+ <=> Oxaloacetate + NADH + H+ (R00342, EC 1.1.1.37). Catalysed by malate dehydrogenase: AXX16_0154.
* Phosphoenolpyruvate => Pyruvate. ATP + Pyruvate <=> ADP + Phosphoenolpyruvate (R00200, EC 2.7.1.40). Catalysed by pyruvate kinase: AXX16_2613, AXX16_3092.
* Acetyl phosphate => Acetate. Acetyl phosphate + H2O <=> Acetate + Orthophosphate (R00317, EC 3.6.1.7). Catalysed by acylphosphatase: AXX16_3427.
* Acetyl-CoA + Formate <=> Pyruvate. Acetyl-CoA + Formate <=> CoA + Pyruvate (R00212, EC 2.3.1.54). Catalysed by formate C-acetyltransferase: AXX16_3492.
* Acetate <=> Acetyl adenylate. ATP + Acetate <=> Diphosphate + Acetyl adenylate (R00316, EC 6.2.1.1). Catalysed by acetyl-CoA synthetase: AXX16_0241.
* Acetyl adenylate <=> Acetyl-CoA. Acetyl adenylate + CoA <=> AMP + Acetyl-CoA (R00236, EC 6.2.1.1). Catalysed by acetyl-CoA synthetase: AXX16_0241.
* (S)-Malate <=> Pyruvate. (S)-Malate + NAD+ <=> Pyruvate + CO2 + NADH + H+ (R00214, EC 1.1.1.38). Catalysed by malate dehydrogenase (oxaloacetate-decarboxylating): AXX16_3620.
* Pyruvate => Acetate. Pyruvate + Ubiquinone + H2O <=> Acetate + Ubiquinol + CO2 (R03145, EC 1.2.5.1). Catalysed by pyruvate dehydrogenase (quinone): AXX16_3517.
* Acetyl-CoA => Malonyl-CoA. ATP + Acetyl-CoA + HCO3- <=> ADP + Orthophosphate + Malonyl-CoA (R00742, EC 6.4.1.2). Catalysed by acetyl-CoA carboxylase, biotin carboxylase subunit: AXX16_0999; acetyl-CoA carboxylase carboxyl transferase subunit alpha: AXX16_1562; acetyl-CoA carboxylase carboxyl transferase subunit beta: AXX16_1943; acetyl-CoA carboxylase biotin carboxyl carrier protein: AXX16_1000.
* Pyruvate <=> (R)-Lactate. (R)-Lactate + Quinone <=> Pyruvate + Hydroquinone (R11591, EC 1.1.5.12). Catalysed by D-lactate dehydrogenase (quinone): AXX16_3813.
* (R)-Lactate <=> Pyruvate. (R)-Lactate + NAD+ <=> Pyruvate + NADH + H+ (R00704, EC 1.1.1.28). Catalysed by D-lactate dehydrogenase (quinone): AXX16_3813; D-lactate dehydrogenase: AXX16_2991.
* Phosphoenolpyruvate => Pyruvate. Nucleoside triphosphate + Pyruvate <=> NDP + Phosphoenolpyruvate (R02320, EC 2.7.1.40). Catalysed by pyruvate kinase: AXX16_2613, AXX16_3092.
* (S)-Malate <=> Fumarate. (S)-Malate <=> Fumarate + H2O (R01082, EC 4.2.1.2). Catalysed by fumarate hydratase, class I: AXX16_1330; fumarate hydratase, class II: AXX16_2756.
* Fumarate => Succinate. Quinone + Succinate <=> Hydroquinone + Fumarate (R02164, EC 1.3.5.1). Catalysed by succinate dehydrogenase flavoprotein subunit: AXX16_0209; succinate dehydrogenase iron-sulfur subunit: AXX16_0210; succinate dehydrogenase subunit C: AXX16_0211.
* (S)-Malate <=> Oxaloacetate. (S)-Malate + FAD <=> Oxaloacetate + FADH2 (R01257, EC 1.1.5.4). Catalysed by malate dehydrogenase (quinone): AXX16_3649.
* (S)-Lactate => Pyruvate. (S)-Lactate + 2 Ferricytochrome c <=> Pyruvate + 2 Ferrocytochrome c + 2 H+ (R00196, EC 1.1.2.3). Catalysed by L-lactate dehydrogenase (cytochrome): AXX16_1462.
* Ethanol <=> Acetaldehyde. Ethanol + NADP+ <=> Acetaldehyde + NADPH + H+ (R00746, EC 1.1.1.2). Catalysed by alcohol dehydrogenase (NADP+): AXX16_0968, AXX16_2858.
* Acetaldehyde <=> Acetyl-CoA. Acetaldehyde + CoA + NAD+ <=> Acetyl-CoA + NADH + H+ (R00228, EC 1.2.1.10). Catalysed by acetaldehyde dehydrogenase (acetylating): AXX16_0066; acetaldehyde dehydrogenase / alcohol dehydrogenase: AXX16_0496, AXX16_2677.
* Acetaldehyde <=> Acetate. Acetaldehyde + NADP+ + H2O <=> Acetate + NADPH + H+ (R00711, EC 1.2.1.-). Catalysed by aldehyde dehydrogenase: AXX16_1281, AXX16_3340.
* Ethanol <=> Acetaldehyde. Ethanol + NAD+ <=> Acetaldehyde + NADH + H+ (R00754, EC 1.1.1.1). Catalysed by S-(hydroxymethyl)glutathione dehydrogenase / alcohol dehydrogenase: AXX16_3631; acetaldehyde dehydrogenase / alcohol dehydrogenase: AXX16_0496, AXX16_2677; alcohol dehydrogenase, propanol-preferring: AXX16_0930, AXX16_1282; alcohol dehydrogenase: AXX16_1664.
* (R)-S-Lactoylglutathione => (R)-Lactate. (R)-S-Lactoylglutathione + H2O <=> Glutathione + (R)-Lactate (R01736, EC 3.1.2.6). Catalysed by hydroxyacylglutathione hydrolase: AXX16_3463, AXX16_4227.
* (R)-Lactaldehyde <=> Methylglyoxal. (R)-Lactaldehyde + NAD+ <=> Methylglyoxal + NADH + H+ (R02527, EC 1.1.1.79). Catalysed by glyoxylate/hydroxypyruvate reductase: AXX16_2569.
* Methylglyoxal => (R)-Lactate. (R)-Lactate <=> Methylglyoxal + H2O (R09796, EC 4.2.1.130). Catalysed by D-lactate dehydratase / protein deglycase: AXX16_2303.
* (R)-S-Lactoylglutathione <=> Methylglyoxal. (R)-S-Lactoylglutathione <=> Glutathione + Methylglyoxal (R02530, EC 4.4.1.5). Catalysed by lactoylglutathione lyase: AXX16_3032, AXX16_3075.
* Ethanol => Acetaldehyde. Ethanol + Ubiquinone <=> Acetaldehyde + Ubiquinol (R09479, EC 1.1.5.5). Catalysed by alcohol dehydrogenase (quinone), cytochrome c subunit: AXX16_2551, AXX16_3163.

Other genes on the map:
* AXX16_0509: 2-ketogluconate 6-phosphate reductase [K00090; EC 1.1.1.79, 1.1.1.81, 1.1.1.215]

Compounds on the reference map, across all species:
Pyruvate; Acetyl-CoA; Acetate; Oxaloacetate; Succinate; Formate; Thiamin diphosphate; Phosphoenolpyruvate; Malonyl-CoA; Acetaldehyde; Fumarate; (S)-Malate; (S)-Lactate; Acetyl phosphate; (R)-Lactate; Acetoacetyl-CoA; (S)-Lactaldehyde; Ethanol; Methylglyoxal; (R)-Lactaldehyde; (R)-2-Hydroxybutane-1,2,4-tricarboxylate; (R)-2-Ethylmalate; alpha-Isopropylmalate; Acetylenedicarboxylate; (R)-S-Lactoylglutathione; 2-Hydroxyethylenedicarboxylate; 2-(alpha-Hydroxyethyl)thiamine diphosphate; Acetyl adenylate; 2-Propylmalate; Enzyme N6-(lipoyl)lysine; Enzyme N6-(dihydrolipoyl)lysine; [Dihydrolipoyllysine-residue acetyltransferase] S-acetyldihydrolipoyllysine

Modules complete in this genome:
* Phosphate acetyltransferase-acetate kinase pathway, acetyl-CoA => acetate (M00579)
* CAM (Crassulacean acid metabolism), dark (M00168)
* Pyruvate oxidation, pyruvate => acetyl-CoA (M00307)

Related pathways:
* Glycolysis / Gluconeogenesis; Citrate cycle (TCA cycle); Fatty acid biosynthesis; Alanine, aspartate and glutamate metabolism; Glycine, serine and threonine metabolism; Valine, leucine and isoleucine biosynthesis; Lysine biosynthesis; Glyoxylate and dicarboxylate metabolism; Propanoate metabolism; Butanoate metabolism; Nicotinate and nicotinamide metabolism
